Organism: Mucilaginibacter mali. Proteins placed by automatic annotation (unreviewed entries).

Sub-pathway: lipid IV(A) from (3R)-3-hydroxytetradecanoyl-[acyl-carrier-protein] and UDP-N-acetyl-alpha-D-glucosamine
Step 2 of 6: UDP-3-O-acyl-N-acetylglucosamine deacetylase (EC 3.5.1.108). Genes: lpxC (HQ865_18865, A0A7D4UN77)
  a UDP-3-O-[(3R)-3-hydroxyacyl]-N-acetyl-alpha-D-glucosamine + H2O = a UDP-3-O-[(3R)-3-hydroxyacyl]-alpha-D-glucosamine + acetate [RHEA:67816]
Step 6 of 6: tetraacyldisaccharide 4'-kinase (EC 2.7.1.130). Genes: lpxK (HQ865_18175, A0A7D4QV97)
  a lipid A disaccharide + ATP = a lipid IVA + ADP + H(+) [RHEA:67840]

Pathway: lipid IV(A) biosynthesis (glycolipid biosynthesis) in Mucilaginibacter mali.
